Pathway: Pyruvate metabolism - Oikopleura dioica
KEGG pathway odo00620
Organism: Oikopleura dioica
Projected from a reference pathway through KEGG orthologs, so not all of it need apply to this organism.
Only part of this genome's gene assignments is listed here.
Class: Metabolism > Carbohydrate metabolism

[Reactions]
Pyruvate => Oxaloacetate. ATP + Pyruvate + HCO3- <=> ADP + Orthophosphate + Oxaloacetate (R00344, EC 6.4.1.1). Catalysed by pyruvate carboxylase: 145695307.
